Organism: Beauveria brongniartii RCEF 3172. Proteins placed by automatic annotation (unreviewed entries).

Sub-pathway: 5-aminolevulinate from glycine
Step 1 of 1: 5-aminolevulinate synthase (EC 2.3.1.37). Genes: BBO_02412 (A0A167HP67)
  succinyl-CoA + glycine + H(+) = 5-aminolevulinate + CO2 + CoA [RHEA:12921]

Sub-pathway: coproporphyrinogen-III from 5-aminolevulinate
Step 1 of 4: porphobilinogen synthase (EC 4.2.1.24). Genes: BBO_00116 (A0A162I4N8)
  2 5-aminolevulinate = porphobilinogen + 2 H2O + H(+) [RHEA:24064]
Step 2 of 4: hydroxymethylbilane synthase (EC 2.5.1.61). Genes: BBO_06282 (A0A167BN65)
  4 porphobilinogen + H2O = hydroxymethylbilane + 4 NH4(+) [RHEA:13185]
Step 4 of 4: uroporphyrinogen decarboxylase (EC 4.1.1.37). Genes: BBO_09347 (A0A166VU52)
  uroporphyrinogen III + 4 H(+) = coproporphyrinogen III + 4 CO2 [RHEA:19865]
  uroporphyrinogen I + 4 H(+) = coproporphyrinogen I + 4 CO2 [RHEA:31239]

Sub-pathway: protoporphyrin-IX from protoporphyrinogen-IX
Step 1 of 1: protoporphyrinogen oxidase (EC 1.3.3.4). Genes: BBO_04923 (A0A162JE24)
  protoporphyrinogen IX + 3 O2 = protoporphyrin IX + 3 H2O2 [RHEA:25576]

Not placed at a step:
Other members. Genes: BBO_08912 (A0A166WUU5), BBO_07848 (A0A166YQ31), BBO_05600 (A0A167CV24)

Pathway: protoporphyrin-IX biosynthesis (porphyrin-containing compound metabolism) in Beauveria brongniartii RCEF 3172.
